# Ifna1
Organism: Rattus norvegicus
Protein name: Interferon alpha-1

Receptors in cell-cell communication lists:
Cr2: listed by ConnectomeDB2025; inferred from the human pair; PMID 16785534
Ifnar1: listed by ConnectomeDB2025; inferred from the human pair; PMID 17174979, 7932753
Ifnar2: listed by ConnectomeDB2025; inferred from the human pair; PMID 11698684, 17174979, 21856167